Reactions with no subsystem in Methylocella silvestris BL2
Subsystem of EMBL GEMs Methylocella silvestris BL2, a genome-scale metabolic model of Methylocella silvestris BL2. It holds 20 reactions and 11 genes.

1. Glutaredoxin reductase, EC 1.8.4.2
   Glutaredoxin (oxidized) + 2 Reduced glutathione → Glutaredoxin (reduced) + Oxidized glutathione  (cytosol)
   Genes: WP_012592642.1

2. SCYSSL
   2 Reduced glutathione + S-Sulfo-L-cysteine ⇌ L-Cysteine + Oxidized glutathione + H+ + Sulfite  (cytosol)

3. Biomass reaction
   0.000215957 10-Formyltetrahydrofolate + 0.497466 L-Alanine + 0.000215957 S-Adenosyl-L-methionine + 0.286451 L-Arginine + 0.233442 L-Asparagine + 0.233442 L-Aspartate + 52.4155 ATP + 0.00504062 Calcium + 0.00504062 Chloride + 0.000557809 CoA + 9.68419e-05 Co2+ + 0.129292 CTP + 0.000686609 Cu2+ + 0.0886878 L-Cysteine + 0.0253397 DATP + 0.0261638 DCTP + 0.0261638 DGTP + 0.0253397 DTTP + 0.000215957 FAD + 0.00650293 Fe2+ + 0.00756142 Fe3+ + 0.254849 L-Glutamine + 0.254849 L-Glutamate + 0.59329 Glycine + 0.208303 GTP + 47.0666 H2O + 0.0917461 L-Histidine + 0.281354 L-Isoleucine + 0.189029 Potassium + 0.436303 L-Leucine + 0.332324 L-Lysine + 0.148832 L-Methionine + 0.00840103 Magnesium + 0.000215957 5,10-Methylenetetrahydrofolate + 0.000669178 Mn2+ + 9.68419e-05 Menaquinol 8 + 0.00177318 NAD+ + 0.000432883 NADP+ + 0.179414 L-Phenylalanine + 0.214074 L-Proline + 0.000215957 Pyridoxal 5'-phosphate + 0.000215957 Riboflavin + 0.208977 L-Serine + 0.004201 Sulfate + 0.000215957 5,6,7,8-Tetrahydrofolate + 0.000215957 Thiamine diphosphate + 0.245675 L-Threonine + 0.0550478 L-Tryptophan + 0.133541 L-Tyrosine + 0.0968419 Undecaprenyl-diphospho-N-acetylmuramoyl-(N-acetylglucosamine)-L-ala-D-glu-meso-2,6-diaminopimeloyl-D-ala-D-ala + 0.139553 UTP + 0.409798 L-Valine + 0.000330231 Zinc → 52.2462 ADP + 52.2462 H+ + 52.242 Phosphate + 0.749462 Diphosphate  (cytosol)

4. 3 hydroxyacyl CoA dehydrogenase  acetoacetyl CoA
   Acetoacetyl-CoA + H+ + NADH ⇌ NAD+ + S 3 Hydroxybutyryl CoA  (cytosol)
   Genes: WP_012590051.1 or WP_012590758.1

5. 3 hydroxyacyl CoA dehydratase  3 hydroxybutanoyl CoA
   S 3 Hydroxybutyryl CoA ⇌ Crotonoyl-CoA + H2O  (cytosol)

6. IMP cyclohydrolase, EC 3.5.4.10
   5-Formamido-1-(5-phospho-D-ribosyl)imidazole-4-carboxamide → H2O + IMP  (cytosol)
   Genes: WP_012590591.1

7. 3-ketoacyl-CoA thiolase, EC 2.3.1.9
   3-Oxohexanoyl-CoA + CoA → Acetyl-CoA + Butanoyl-CoA  (cytosol)
   Genes: WP_012590759.1

8. 3-ketoacyl-CoA thiolase, EC 2.3.1.9
   3-Oxooctanoyl-CoA + CoA → Acetyl-CoA + Hexanoyl-CoA (n-C6:0CoA)  (cytosol)
   Genes: WP_012590759.1

9. 3-ketoacyl-CoA thiolase, EC 2.3.1.9
   3-Oxodecanoyl-CoA + CoA → Acetyl-CoA + Octanoyl-CoA (n-C8:0CoA)  (cytosol)
   Genes: WP_012590759.1

10. 3-ketoacyl-CoA thiolase, EC 2.3.1.9
   3-Oxododecanoyl-CoA + CoA → Acetyl-CoA + Decanoyl-CoA (n-C10:0CoA)  (cytosol)
   Genes: WP_012590759.1

11. 3-ketoacyl-CoA thiolase, EC 2.3.1.9
   3-Oxotetradecanoyl-CoA + CoA → Acetyl-CoA + Dodecanoyl-CoA (n-C12:0CoA)  (cytosol)
   Genes: WP_012590759.1

12. 3-ketoacyl-CoA thiolase, EC 2.3.1.9
   3-Oxohexadecanoyl-CoA + CoA → Acetyl-CoA + Tetradecanoyl-CoA (n-C14:0CoA)  (cytosol)
   Genes: WP_012590759.1

13. Methylmalonate semialdehyde dehydrogenase
   CoA + NAD+ + 2R 2 Methyl 3 oxopropanoate → CO2 + NADH + Propanoyl-CoA  (cytosol)

14. Nicotinate phosphoribosyltransferase
   Nicotinate D-ribonucleotide + Diphosphate ⇌ H+ + Nicotinate + 5-Phospho-alpha-D-ribose 1-diphosphate  (cytosol)

15. OP4ENH3, EC 4.2.1.80
   H2O + 2-Oxopent-4-enoate → 4-Hydroxy-2-oxopentanoate  (cytosol)
   Genes: WP_012590508.1

16. HOPNTAL3, EC 4.1.3.39
   4-Hydroxy-2-oxopentanoate → Acetaldehyde + Pyruvate  (cytosol)
   Genes: WP_012590507.1

17. Phosphoglycerate kinase
   3-Phospho-D-glyceroyl phosphate + ADP ⇌ 3-Phospho-D-glycerate + ATP  (cytosol)
   Genes: WP_012591284.1

18. Phosphoglycerate mutase, EC 5.4.2.12
   3-Phospho-D-glycerate ⇌ D-Glycerate 2-phosphate  (cytosol)
   Genes: WP_012591435.1

19. Phosphonate hydrogenase (periplasm)
   H2O + Phosphonate → H2 + Phosphate  (periplasm)
   Genes: WP_012591299.1

20. Succinyldiaminopimelate transaminase, EC 2.6.1.17
   L-Glutamate + N-Succinyl-2-L-amino-6-oxoheptanedioate → 2-Oxoglutarate + N-Succinyl-LL-2,6-diaminoheptanedioate  (cytosol)
   Genes: WP_012589872.1

Genes: WP_012592642.1, WP_012590051.1, WP_012590758.1, WP_012590507.1, WP_012590591.1, WP_012590759.1, WP_012590508.1, WP_012591284.1, WP_012591435.1, WP_012591299.1, WP_012589872.1